Purine metabolism in Nematostella vectensis
Subsystem of Path2Models BMID000000140638, a genome-scale metabolic model of Nematostella vectensis. It holds 100 reactions and 121 genes.
The model assigns no subsystems; reactions are grouped by the KEGG pathway of their KEGG reaction, so a group may be only a fragment of its pathway. Arrows are two-way because the pipeline did not curate directions.

1. ATP:pyruvate 2-O-phosphotransferase, EC 2.7.1.40
   pyruvate + ATP <-> H(+) + ADP + phosphoenolpyruvate  (intracellular)
   Genes: NEMVE_v1g157664 or NEMVE_v1g115087 or NEMVE_v1g125694 or NEMVE_v1g140474 or NEMVE_v1g169568 or NEMVE_v1g244029
   KEGG R00200

2. GTP:pyruvate 2-O-phosphotransferase, EC 2.7.1.40
   H(+) + pyruvate + GTP <-> H(+) + GDP(2-) + phosphoenolpyruvate  (intracellular)
   Genes: NEMVE_v1g157664 or NEMVE_v1g115087 or NEMVE_v1g125694 or NEMVE_v1g140474 or NEMVE_v1g169568 or NEMVE_v1g244029
   KEGG R00430

3. 2'-Deoxyguanosine 5'-diphosphate:oxidized-thioredoxin 2'-oxidoreductase, EC 1.17.4.1
   thioredoxin + GDP(2-) <-> thioredoxin disulfide + H2O + dGDP  (intracellular)
   Genes: NEMVE_v1g158066 or NEMVE_v1g165579 or NEMVE_v1g236860 or NEMVE_v1g242355
   KEGG R02019

4. ATP:dGMP phosphotransferase, EC 2.7.4.12, 2.7.4.8
   dGDP + ADP <-> ATP + dGMP(2-)  (intracellular)
   Genes: NEMVE_v1g205628
   KEGG R02090

5. 2'-Deoxyguanosine 5'-monophosphate phosphohydrolase, EC 3.1.3.2, 3.1.3.31, 3.1.3.5, 3.1.3.6, 3.6.1.11
   H2O + dGMP(2-) <-> 2'-deoxyguanosine + phosphate  (intracellular)
   Genes: NEMVE_v1g116849 or NEMVE_v1g179376 or NEMVE_v1g182684 or NEMVE_v1g184899
   KEGG R01968

6. Deoxyguanosine:orthophosphate ribosyltransferase, EC 2.4.2.1, 2.4.2.4
   guanine + 2-deoxy-alpha-D-ribose 1-phosphate(2-) <-> 2'-deoxyguanosine + phosphate  (intracellular)
   Genes: NEMVE_v1g207799
   KEGG R01969

7. ATP:deoxyguanosine 5'-phosphotransferase, EC 2.7.1.113, 2.7.1.74
   H(+) + dGMP(2-) + ADP <-> ATP + 2'-deoxyguanosine  (intracellular)
   Genes: NEMVE_v1g116849 or NEMVE_v1g179376 or NEMVE_v1g182684 or NEMVE_v1g184899
   KEGG R01967

8. 2'-Deoxyguanosine 5'-triphosphate diphosphohydrolase, EC 3.5.4.25, 3.6.1.-, 3.6.1.19, 3.6.1.23, 3.6.1.55, 3.6.1.56
   H2O + dGTP(3-) <-> H(+) + diphosphate(3-) + dGMP(2-)  (intracellular)
   Genes: NEMVE_v1g163483
   KEGG R01855

9. 5-phosphoribosylamine:diphosphate phospho-alpha-D-ribosyltransferase (glutamate-amidating), EC 2.4.2.14
   H2O + L-glutamine zwitterion + 5-phosphoribosyl diphosphate <-> diphosphate(3-) + 5-phosphonato-D-ribosylaminium(1-) + L-glutamate  (intracellular)
   Genes: NEMVE_v1g248582
   KEGG R01072

10. Xanthosine-5'-phosphate:L-glutamine amido-ligase (AMP-forming), EC 6.3.4.1, 6.3.5.2
   H2O + 5'-xanthylate(2-) + ATP + L-glutamine zwitterion <-> 2 H(+) + diphosphate(3-) + GMP(3-) + AMP + L-glutamate  (intracellular)
   Genes: NEMVE_v1g191624
   KEGG R01231

11. 5'-Phosphoribosylformylglycinamide:L-glutamine amido-ligase (ADP-forming), EC 6.3.5.3
   H2O + ATP + L-glutamine zwitterion + N(2)-formyl-N(1)-(5-phospho-D-ribosyl)glycinamide(2-) <-> H(+) + 2-(Formamido)-N1-(5-prime-phosphoribosyl)acetamidine + ADP + L-glutamate + phosphate  (intracellular)
   Genes: NEMVE_v1g79992
   KEGG R04463

12. 2-(Formamido)-N1-(5-phosphoribosyl)acetamidine cyclo-ligase (ADP-forming), EC 6.3.3.1
   H(+) + ATP + 2-(Formamido)-N1-(5-prime-phosphoribosyl)acetamidine <-> H(+) + 5-amino-1-(5-phosphonato-D-ribosyl)imidazol-3-ium + ADP + phosphate  (intracellular)
   Genes: NEMVE_v1g114087
   KEGG R04208

13. 1-(5-phospho-D-ribosyl)-5-amino-4-imidazolecarboxylate carboxy-lyase, EC 4.1.1.21
   2 H(+) + 5-amino-1-(5-phosphonato-D-ribosyl)imidazole-4-carboxylate <-> CO(2) + 5-amino-1-(5-phosphonato-D-ribosyl)imidazol-3-ium  (intracellular)
   Genes: NEMVE_v1g142804
   KEGG R04209

14. Urea amidohydrolase, EC 3.5.1.5
   2 H(+) + urea + H2O <-> CO(2) + 2 NH4(+)  (intracellular)
   Genes: NEMVE_v1g98292
   KEGG R00131

15. 2-oxo-4-hydroxy-4-carboxy-5-ureidoimidazoline decarboxylase, EC 4.1.1.-, 4.1.1.n1
   H(+) + 5-hydroxy-2-oxo-4-ureido-2,5-dihydro-1H-imidazole-5-carboxylate <-> CO(2) + Allantoin  (intracellular)
   Genes: NEMVE_v1g97884
   KEGG R06604, R06605

16. Allantoin amidohydrolase, EC 3.5.2.5
   H2O + Allantoin <-> H(+) + allantoate  (intracellular)
   Genes: NEMVE_v1g158591
   KEGG R02424, R02425

17. Allantoate amidinohydrolase, EC 3.5.3.4
   H2O + allantoate <-> urea + (-)-ureidoglycolate  (intracellular)
   Genes: NEMVE_v1g235970
   KEGG R02422

18. AMP aminohydrolase, EC 3.5.4.17, 3.5.4.6
   H(+) + AMP + H2O <-> IMP(2-) + NH4(+)  (intracellular)
   Genes: NEMVE_v1g188407
   KEGG R00181

19. IMP:L-aspartate ligase (GDP-forming), EC 6.3.4.4
   H(+) + IMP(2-) + L-aspartate(1-) + GTP <-> 2 H(+) + GDP(2-) + N(6)-(1,2-dicarboxylatoethyl)-AMP(4-) + phosphate  (intracellular)
   Genes: NEMVE_v1g247608
   KEGG R01135

20. N6-(1,2-dicarboxyethyl)AMP AMP-lyase (fumarate-forming), EC 4.3.2.2
   AMP + fumarate(2-) <-> N(6)-(1,2-dicarboxylatoethyl)-AMP(4-)  (intracellular)
   Genes: NEMVE_v1g157218 or NEMVE_v1g182082
   KEGG R01083

21. GDP phosphohydrolase, EC 3.6.1.42, 3.6.1.5, 3.6.1.6
   H2O + GDP(2-) <-> H(+) + GMP(3-) + phosphate  (intracellular)
   Genes: NEMVE_v1g175561
   KEGG R00328

22. inosine-5'-phosphate:NADP+ oxidoreductase (aminating), EC 1.6.6.8, 1.7.1.7
   2 H(+) + GMP(3-) + NADPH <-> IMP(2-) + NH4(+) + NADP(+)  (intracellular)
   Genes: NEMVE_v1g227565
   KEGG R01134

23. Inosine 5'-monophosphate phosphohydrolase, EC 3.1.3.1, 3.1.3.31, 3.1.3.5
   inosine + phosphate <-> IMP(2-) + H2O  (intracellular)
   Genes: NEMVE_v1g116849 or NEMVE_v1g179376 or NEMVE_v1g182684 or NEMVE_v1g184899
   KEGG R01126

24. IMP:NAD+ oxidoreductase, EC 1.1.1.205
   H(+) + NADH(2-) + 5'-xanthylate(2-) <-> IMP(2-) + H2O + NAD(+)  (intracellular)
   Genes: NEMVE_v1g177384 or NEMVE_v1g236271
   KEGG R01130

25. IMP:diphosphate phospho-D-ribosyltransferase, EC 2.4.2.8
   hypoxanthine + 5-phosphoribosyl diphosphate <-> diphosphate(3-) + IMP(2-)  (intracellular)
   Genes: NEMVE_v1g131270
   KEGG R01132

26. Inosine 5'-triphosphate pyrophosphohydrolase, EC 3.6.1.-, 3.6.1.19, 3.6.1.8
   H2O + ITP(3-) <-> H(+) + diphosphate(3-) + IMP(2-)  (intracellular)
   Genes: NEMVE_v1g163483
   KEGG R00720

27. IDP phosphohydrolase, EC 3.1.3.2, 3.1.3.31, 3.6.1.15, 3.6.1.42, 3.6.1.5, 3.6.1.6, 3.6.1.9, 3.6.4.9
   H2O + IDP <-> H(+) + IMP(2-) + phosphate  (intracellular)
   Genes: NEMVE_v1g175561 or NEMVE_v1g236687
   KEGG R00961

28. IMP 1,2-hydrolase (decyclizing), EC 2.1.2.3, 3.5.4.10
   IMP(2-) + H2O <-> 5-formamido-1-(5-phospho-D-ribosyl)imidazole-4-carboxamide(2-)  (intracellular)
   Genes: NEMVE_v1g170139 or NEMVE_v1g60966
   KEGG R01127

29. 10-Formyltetrahydrofolate:5'-phosphoribosyl-5-amino-4-imidazolecarboxamide formyltransferase, EC 2.1.2.3
   10-formyltetrahydrofolate(2-) + 5-amino-1-(5-phospho-D-ribosyl)imidazole-4-carboxamide(2-) <-> 5-formamido-1-(5-phospho-D-ribosyl)imidazole-4-carboxamide(2-) + (6S)-5,6,7,8-tetrahydrofolate  (intracellular)
   Genes: NEMVE_v1g170139 or NEMVE_v1g60966 or NEMVE_v1g114087 or NEMVE_v1g158170
   KEGG R04560

30. 5-formaminoimidazole-4-carboxamide-1-beta-D-ribofuranosyl 5'-monophosphate synthetase, EC 6.3.4.-
   ATP + 5-amino-1-(5-phospho-D-ribosyl)imidazole-4-carboxamide(2-) + formate <-> 5-formamido-1-(5-phospho-D-ribosyl)imidazole-4-carboxamide(2-) + ADP + phosphate  (intracellular)
   Genes: NEMVE_v1g170139 or NEMVE_v1g60966
   KEGG R06975

31. 10-Formyltetrahydrofolate:5'-phosphoribosylglycinamide formyltransferase, EC 2.1.2.2
   H(+) + N(2)-formyl-N(1)-(5-phospho-D-ribosyl)glycinamide(2-) + (6S)-5,6,7,8-tetrahydrofolate <-> 10-formyltetrahydrofolate(2-) + N(1)-(5-phospho-D-ribosyl)glycinamide(1-)  (intracellular)
   Genes: NEMVE_v1g114087 or NEMVE_v1g158170 or NEMVE_v1g170139 or NEMVE_v1g60966
   KEGG R04325

32. 5-Phospho-D-ribosylamine:glycine ligase (ADP-forming), EC 6.3.4.13
   H(+) + N(1)-(5-phospho-D-ribosyl)glycinamide(1-) + ADP + phosphate <-> glycine + ATP + 5-phosphonato-D-ribosylaminium(1-)  (intracellular)
   Genes: NEMVE_v1g114087
   KEGG R04144

33. 5'-Inosinate phosphoribohydrolase, EC 3.2.2.12
   hypoxanthine + D-ribose 5-phosphate <-> IMP(2-) + H2O  (intracellular)
   Genes: NEMVE_v1g131270
   KEGG R01128

34. ATP diphosphate-lyase (cyclizing; 3',5'-cyclic-AMP-forming), EC 4.6.1.1
   ATP <-> diphosphate(3-) + 3',5'-cyclic AMP(1-)  (intracellular)
   Genes: NEMVE_v1g234384 or NEMVE_v1g241960 or NEMVE_v1g87462
   KEGG R00089

35. adenosine 3',5'-phosphate 5'-nucleotidohydrolase, EC 3.1.4.17, 3.1.4.53
   H2O + 3',5'-cyclic AMP(1-) <-> H(+) + AMP  (intracellular)
   Genes: NEMVE_v1g113222 or NEMVE_v1g117138 or NEMVE_v1g134535 or NEMVE_v1g183341 or NEMVE_v1g30941 or NEMVE_v1g94726 or NEMVE_v1g97137
   KEGG R00191

36. ATP:polynucleotide adenylyltransferase, EC 2.7.7.19, 2.7.7.48, 2.7.7.6
   ATP + A 3'-phosphopolynucleotide <-> diphosphate(3-) + A 3'-phosphopolynucleotide  (intracellular)
   Genes: NEMVE_v1g110368 or NEMVE_v1g112100 or NEMVE_v1g117224 or NEMVE_v1g122262 or NEMVE_v1g132358 or NEMVE_v1g166819 or NEMVE_v1g169264 or NEMVE_v1g171933 or NEMVE_v1g175530 or NEMVE_v1g189883 or NEMVE_v1g190101 or NEMVE_v1g190300 or NEMVE_v1g212898 or NEMVE_v1g216726 or NEMVE_v1g229643 or NEMVE_v1g230282 or NEMVE_v1g231081 or NEMVE_v1g237030 or NEMVE_v1g244053 or NEMVE_v1g247138 or NEMVE_v1g247781 or NEMVE_v1g247948 or NEMVE_v1g28995 or NEMVE_v1g54544 or NEMVE_v1g92302 or NEMVE_v1g98605
   KEGG R00435

37. polyribonucleotide:phosphate adenylyltransferase, EC 2.7.7.8
   A 3'-phosphopolynucleotide + phosphate <-> A 3'-phosphopolynucleotide + ADP  (intracellular)
   Genes: NEMVE_v1g30443
   KEGG R00437

38. polyribonucleotide:phosphate guanylyltransferase, EC 2.7.7.8
   A 3'-phosphopolynucleotide + phosphate <-> GDP(2-) + A 3'-phosphopolynucleotide  (intracellular)
   Genes: NEMVE_v1g30443
   KEGG R00439

39. GTP:RNA guanylyltransferase (DNA-directed), EC 2.7.7.48, 2.7.7.6
   A 3'-phosphopolynucleotide + GTP <-> diphosphate(3-) + A 3'-phosphopolynucleotide  (intracellular)
   Genes: NEMVE_v1g110368 or NEMVE_v1g112100 or NEMVE_v1g117224 or NEMVE_v1g122262 or NEMVE_v1g132358 or NEMVE_v1g166819 or NEMVE_v1g169264 or NEMVE_v1g171933 or NEMVE_v1g175530 or NEMVE_v1g189883 or NEMVE_v1g190101 or NEMVE_v1g190300 or NEMVE_v1g212898 or NEMVE_v1g216726 or NEMVE_v1g229643 or NEMVE_v1g230282 or NEMVE_v1g231081 or NEMVE_v1g237030 or NEMVE_v1g244053 or NEMVE_v1g247138 or NEMVE_v1g247781 or NEMVE_v1g247948 or NEMVE_v1g28995 or NEMVE_v1g54544 or NEMVE_v1g92302 or NEMVE_v1g98605
   KEGG R00441

40. Deoxyadenosine 5'-triphosphate:DNA deoxynucleotidyltransferase (DNA-directed), EC 2.7.7.7
   diphosphate(3-) + DNA <-> dATP + DNA  (intracellular)
   Genes: NEMVE_v1g104658 or NEMVE_v1g108175 or NEMVE_v1g119951 or NEMVE_v1g166478 or NEMVE_v1g168297 or NEMVE_v1g170128 or NEMVE_v1g170236 or NEMVE_v1g179624 or NEMVE_v1g205207 or NEMVE_v1g218204 or NEMVE_v1g233970 or NEMVE_v1g244660 or NEMVE_v1g102068 or NEMVE_v1g102086 or NEMVE_v1g146748 or NEMVE_v1g220138 or NEMVE_v1g248273
   KEGG R00375

41. ATP:dADP phosphotransferase, EC 2.7.4.6
   ATP + dADP <-> dATP + ADP  (intracellular)
   Genes: NEMVE_v1g115087 or NEMVE_v1g125694 or NEMVE_v1g140474 or NEMVE_v1g169568 or NEMVE_v1g244029 or NEMVE_v1g157664
   KEGG R01137

42. dATP:pyruvate 2-O-phosphotransferase, EC 2.7.1.40
   pyruvate + dATP <-> H(+) + dADP + phosphoenolpyruvate  (intracellular)
   Genes: NEMVE_v1g157664 or NEMVE_v1g115087 or NEMVE_v1g125694 or NEMVE_v1g140474 or NEMVE_v1g169568 or NEMVE_v1g244029
   KEGG R01138

43. 2'-Deoxyadenosine 5'-diphosphate:oxidized-thioredoxin 2'-oxidoreductase, EC 1.17.4.1
   thioredoxin + ADP <-> thioredoxin disulfide + H2O + dADP  (intracellular)
   Genes: NEMVE_v1g158066 or NEMVE_v1g165579 or NEMVE_v1g236860 or NEMVE_v1g242355
   KEGG R02017

44. ATP:dAMP phosphotransferase, EC 2.7.4.11, 2.7.4.3
   dADP + ADP <-> ATP + dAMP  (intracellular)
   Genes: NEMVE_v1g140375 or NEMVE_v1g16747 or NEMVE_v1g170937 or NEMVE_v1g98446
   KEGG R01547

45. 2'-Deoxyadenosine 5'-monophosphate phosphohydrolase, EC 3.1.3.5
   H2O + dAMP <-> 2'-deoxyadenosine + phosphate  (intracellular)
   Genes: NEMVE_v1g116849 or NEMVE_v1g179376 or NEMVE_v1g182684 or NEMVE_v1g184899
   KEGG R02088

46. Deoxyadenosine aminohydrolase, EC 3.5.4.17, 3.5.4.4
   H(+) + H2O + 2'-deoxyadenosine <-> NH4(+) + 2'-deoxyinosine  (intracellular)
   Genes: NEMVE_v1g240431
   KEGG R02556

47. Deoxyinosine:orthophosphate ribosyltransferase, EC 2.4.2.1, 2.4.2.4
   hypoxanthine + 2-deoxy-alpha-D-ribose 1-phosphate(2-) <-> phosphate + 2'-deoxyinosine  (intracellular)
   Genes: NEMVE_v1g207799
   KEGG R02748

48. Adenosine aminohydrolase, EC 3.5.4.4
   H(+) + H2O + adenosine <-> NH4(+) + inosine  (intracellular)
   Genes: NEMVE_v1g240431
   KEGG R01560

49. inosine:phosphate alpha-D-ribosyltransferase, EC 2.4.2.1, 2.4.2.15, 2.4.2.44
   hypoxanthine + alpha-D-ribose 1-phosphate(2-) <-> inosine + phosphate  (intracellular)
   Genes: NEMVE_v1g207799
   KEGG R01863

50. Xanthosine-5'-phosphate:ammonia ligase (AMP-forming), EC 6.3.4.1, 6.3.5.2
   2 H(+) + diphosphate(3-) + GMP(3-) + AMP <-> NH4(+) + 5'-xanthylate(2-) + ATP  (intracellular)
   Genes: NEMVE_v1g191624
   KEGG R01230

51. Guanine aminohydrolase, EC 3.5.4.3
   H(+) + H2O + guanine <-> NH4(+) + 9H-xanthine  (intracellular)
   Genes: NEMVE_v1g244236
   KEGG R01676

52. Xanthine:oxygen oxidoreductase, EC 1.17.3.2
   hydrogen peroxide + 7,9-dihydro-1H-purine-2,6,8(3H)-trione <-> 9H-xanthine + H2O + dioxygen  (intracellular)
   Genes: NEMVE_v1g192610
   KEGG R02107

53. Hypoxanthine:oxygen oxidoreductase, EC 1.17.1.4, 1.17.3.2, 1.2.3.11
   H2O + hypoxanthine + dioxygen <-> 9H-xanthine + hydrogen peroxide  (intracellular)
   Genes: NEMVE_v1g192610
   KEGG R01769

54. Xanthosine:orthophosphate ribosyltransferase, EC 2.4.2.-, 2.4.2.1
   9H-xanthine + alpha-D-ribose 1-phosphate(2-) <-> xanthosine + phosphate  (intracellular)
   Genes: NEMVE_v1g207799
   KEGG R02297

55. Xanthosine 5'-phosphate phosphohydrolase, EC 3.1.3.5
   H2O + 5'-xanthylate(2-) <-> xanthosine + phosphate  (intracellular)
   Genes: NEMVE_v1g116849 or NEMVE_v1g179376 or NEMVE_v1g182684 or NEMVE_v1g184899
   KEGG R02719

56. XMP:pyrophosphate phosphoribosyltransferase, EC 2.4.2.22, 2.4.2.8
   9H-xanthine + 5-phosphoribosyl diphosphate <-> diphosphate(3-) + 5'-xanthylate(2-)  (intracellular)
   Genes: NEMVE_v1g131270
   KEGG R02142

57. AMP:diphosphate phospho-D-ribosyltransferase, EC 2.4.2.7, 2.4.2.8
   adenine + 5-phosphoribosyl diphosphate <-> diphosphate(3-) + AMP  (intracellular)
   Genes: NEMVE_v1g193324
   KEGG R00190

58. GMP:diphosphate 5-phospho-alpha-D-ribosyltransferase, EC 2.4.2.22, 2.4.2.7, 2.4.2.8
   guanine + 5-phosphoribosyl diphosphate <-> diphosphate(3-) + GMP(3-)  (intracellular)
   Genes: NEMVE_v1g131270 or NEMVE_v1g193324
   KEGG R01229

59. Guanosine 5'-monophosphate phosphohydrolase, EC 3.1.3.1, 3.1.3.2, 3.1.3.25, 3.1.3.31, 3.1.3.5, 3.1.3.6, 3.6.1.11
   guanosine + phosphate <-> GMP(3-) + H2O  (intracellular)
   Genes: NEMVE_v1g116849 or NEMVE_v1g179376 or NEMVE_v1g182684 or NEMVE_v1g184899
   KEGG R01227

60. ATP:GMP phosphotransferase, EC 2.7.4.8
   H(+) + GMP(3-) + ATP <-> GDP(2-) + ADP  (intracellular)
   Genes: NEMVE_v1g205628
   KEGG R00332

61. ATP:GDP phosphotransferase, EC 2.7.4.6, 2.7.4.8
   H(+) + GTP + ADP <-> ATP + GDP(2-)  (intracellular)
   Genes: NEMVE_v1g115087 or NEMVE_v1g125694 or NEMVE_v1g140474 or NEMVE_v1g169568 or NEMVE_v1g244029 or NEMVE_v1g157664
   KEGG R00330

62. Guanosine 3',5'-cyclic phosphate 5'-nucleotidohydrolase, EC 3.1.4.17, 3.1.4.35
   H2O + 3',5'-cyclic GMP(1-) <-> H(+) + GMP(3-)  (intracellular)
   Genes: NEMVE_v1g113222 or NEMVE_v1g117138 or NEMVE_v1g134535 or NEMVE_v1g183341 or NEMVE_v1g189274 or NEMVE_v1g218243 or NEMVE_v1g30941 or NEMVE_v1g94726 or NEMVE_v1g97137
   KEGG R01234

63. GTP diphosphohydrolase (diphosphate-forming), EC 3.5.4.25, 3.6.1.19, 3.6.1.55, 3.6.1.8, 3.6.1.9
   H2O + GTP <-> H(+) + diphosphate(3-) + GMP(3-)  (intracellular)
   Genes: NEMVE_v1g163483
   KEGG R00426

64. P1,P4-bis(5'-guanosyl)-tetraphosphate guanylylhydrolase, EC 3.6.1.17
   2 H(+) + GMP(3-) + GTP <-> P(1),P(4)-bis(5'-guanosyl) tetraphosphate(4-) + H2O  (intracellular)
   Genes: NEMVE_v1g248108
   KEGG R01232

65. GTP diphosphate-lyase (cyclizing; 3',5'-cyclic-GMP-forming), EC 4.6.1.1, 4.6.1.2
   diphosphate(3-) + 3',5'-cyclic GMP(1-) <-> GTP  (intracellular)
   Genes: NEMVE_v1g199592 or NEMVE_v1g40000 or NEMVE_v1g87698 or NEMVE_v1g234384 or NEMVE_v1g241960 or NEMVE_v1g87462
   KEGG R00434

66. Deoxyguanosine 5'-triphosphate:DNA deoxynucleotidyltransferase (DNA-directed), EC 2.7.7.7
   diphosphate(3-) + DNA <-> dGTP(3-) + DNA  (intracellular)
   Genes: NEMVE_v1g104658 or NEMVE_v1g108175 or NEMVE_v1g119951 or NEMVE_v1g166478 or NEMVE_v1g168297 or NEMVE_v1g170128 or NEMVE_v1g170236 or NEMVE_v1g179624 or NEMVE_v1g205207 or NEMVE_v1g218204 or NEMVE_v1g233970 or NEMVE_v1g244660 or NEMVE_v1g102068 or NEMVE_v1g102086 or NEMVE_v1g146748 or NEMVE_v1g220138 or NEMVE_v1g248273
   KEGG R00376

67. ATP:dGDP phosphotransferase, EC 2.7.4.6
   H(+) + ATP + dGDP <-> dGTP(3-) + ADP  (intracellular)
   Genes: NEMVE_v1g115087 or NEMVE_v1g125694 or NEMVE_v1g140474 or NEMVE_v1g169568 or NEMVE_v1g244029 or NEMVE_v1g157664
   KEGG R01857

68. dGTP:pyruvate 2-O-phosphotransferase, EC 2.7.1.40
   pyruvate + dGTP(3-) <-> H(+) + dGDP + phosphoenolpyruvate  (intracellular)
   Genes: NEMVE_v1g157664 or NEMVE_v1g115087 or NEMVE_v1g125694 or NEMVE_v1g140474 or NEMVE_v1g169568 or NEMVE_v1g244029
   KEGG R01858

69. ATP:sulfate adenylyltransferase, EC 2.7.7.4
   H(+) + ATP + sulfate <-> diphosphate(3-) + adenosine 5'-phosphosulfate  (intracellular)
   Genes: NEMVE_v1g231946
   KEGG R00529

70. ATP:adenylylsulfate 3'-phosphotransferase, EC 2.7.1.25
   H(+) + 3'-phosphoadenosine-5'-phosphosulfate + ADP <-> adenosine 5'-phosphosulfate + ATP  (intracellular)
   Genes: NEMVE_v1g231946 or NEMVE_v1g171986 or NEMVE_v1g210710
   KEGG R00509

71. XTP pyrophosphohydrolase, EC 3.6.1.-, 3.6.1.19
   H(+) + diphosphate(3-) + 5'-xanthylate(2-) <-> XTP(3-) + H2O  (intracellular)
   Genes: NEMVE_v1g163483
   KEGG R02720

72. P1,P4-Bis(5'-nucleosyl)-tetraphosphate nucleotidohydrolase, EC 3.6.1.17
   H2O + XppppX <-> H(+) + XTP(3-) + 5'-xanthylate(2-)  (intracellular)
   Genes: NEMVE_v1g248108
   KEGG R02805

73. 2'-Deoxyinosine-5'-triphosphate pyrophosphohydrolase, EC 3.6.1.-, 3.6.1.19
   dITP + H2O <-> H(+) + diphosphate(3-) + dIMP  (intracellular)
   Genes: NEMVE_v1g163483
   KEGG R03531

74. dIDP + H2O <=> 2'-Deoxyinosine 5'-phosphate + Orthophosphate, EC 3.6.1.64
   dIDP + H2O <-> dIMP + phosphate  (intracellular)
   Genes: NEMVE_v1g236687
   KEGG R10235

75. 1-(5'-Phosphoribosyl)-5-amino-4-imidazolecarboxamide:pyrophosphate phosphoribosyltransferase, EC 2.4.2.7
   5-phosphoribosyl diphosphate + 5-amino-4-imidazolecarboxyamide <-> diphosphate(3-) + 5-amino-1-(5-phospho-D-ribosyl)imidazole-4-carboxamide(2-)  (intracellular)
   Genes: NEMVE_v1g193324
   KEGG R04378

76. 1-(5'-Phosphoribosyl)-5-amino-4-(N-succinocarboxamide)-imidazole AMP-lyase, EC 4.3.2.2
   (2S)-2-[5-amino-1-(5-O-phosphonato-beta-D-ribosyl)imidazole-4-carboxamido]succinate <-> 5-amino-1-(5-phospho-D-ribosyl)imidazole-4-carboxamide(2-) + fumarate(2-)  (intracellular)
   Genes: NEMVE_v1g157218 or NEMVE_v1g182082
   KEGG R04559

77. hypoxanthine:NAD+ oxidoreductase, EC 1.1.1.204, 1.17.1.4
   H2O + hypoxanthine + NAD(+) <-> H(+) + NADH(2-) + 9H-xanthine  (intracellular)
   Genes: NEMVE_v1g192610
   KEGG R01768

78. xanthine:NAD+ oxidoreductase, EC 1.1.1.204, 1.17.1.4
   H(+) + NADH(2-) + 7,9-dihydro-1H-purine-2,6,8(3H)-trione <-> 9H-xanthine + H2O + NAD(+)  (intracellular)
   Genes: NEMVE_v1g192610
   KEGG R02103

79. urate,NADH:oxygen oxidoreductase (5-hydroxyisourate forming), EC 1.14.13.113
   H(+) + NADH(2-) + dioxygen + 7,9-dihydro-1H-purine-2,6,8(3H)-trione <-> 5-hydroxyisouric acid + H2O + NAD(+)  (intracellular)
   Genes: NEMVE_v1g175574
   KEGG R09514

80. Urate:oxygen oxidoreductase, EC 1.7.3.3
   H2O + dioxygen + 7,9-dihydro-1H-purine-2,6,8(3H)-trione <-> 5-hydroxyisouric acid + hydrogen peroxide  (intracellular)
   Genes: NEMVE_v1g175574
   KEGG R02106

81. Deoxyadenosine:orthophosphate ribosyltransferase, EC 2.4.2.1, 2.4.2.4
   adenine + 2-deoxy-alpha-D-ribose 1-phosphate(2-) <-> 2'-deoxyadenosine + phosphate  (intracellular)
   Genes: NEMVE_v1g207799
   KEGG R02557

82. ATP:deoxyadenosine 5'-phosphotransferase, EC 2.7.1.74, 2.7.1.76
   H(+) + dAMP + ADP <-> ATP + 2'-deoxyadenosine  (intracellular)
   Genes: NEMVE_v1g116849 or NEMVE_v1g179376 or NEMVE_v1g182684 or NEMVE_v1g184899
   KEGG R02089

83. ATP:D-ribose-5-phosphate diphosphotransferase, EC 2.7.6.1
   H(+) + AMP + 5-phosphoribosyl diphosphate <-> ATP + D-ribose 5-phosphate  (intracellular)
   Genes: NEMVE_v1g180130
   KEGG R01049

84. D-Ribose 1,5-phosphomutase, EC 5.4.2.2, 5.4.2.7
   alpha-D-ribose 1-phosphate(2-) <-> D-ribose 5-phosphate  (intracellular)
   Genes: NEMVE_v1g163252 or NEMVE_v1g235307
   KEGG R01057

85. ADP-ribose ribophosphohydrolase, EC 3.6.1.-, 3.6.1.13, 3.6.1.21, 3.6.1.53
   H2O + ADP-D-ribose <-> 2 H(+) + AMP + D-ribose 5-phosphate  (intracellular)
   Genes: NEMVE_v1g136849 or NEMVE_v1g61906
   KEGG R01054

86. 1-(5-Phosphoribosyl)-5-amino-4-carboxyimidazole:L-aspartate ligase (ADP-forming), EC 6.3.2.6
   H(+) + (2S)-2-[5-amino-1-(5-O-phosphonato-beta-D-ribosyl)imidazole-4-carboxamido]succinate + ADP + phosphate <-> ATP + L-aspartate(1-) + 5-amino-1-(5-phosphonato-D-ribosyl)imidazole-4-carboxylate  (intracellular)
   Genes: NEMVE_v1g142804
   KEGG R04591

87. ATP:ADP phosphatransferase, EC 2.4.2.12, 2.7.4.6, 3.6.4.10
   ATP + ADP <-> ATP + ADP  (intracellular)
   Genes: NEMVE_v1g115087 or NEMVE_v1g125694 or NEMVE_v1g140474 or NEMVE_v1g169568 or NEMVE_v1g244029 or NEMVE_v1g157664
   KEGG R00124

88. ATP:AMP phosphotransferase, EC 2.7.4.3
   AMP + ATP <-> 2 ADP  (intracellular)
   Genes: NEMVE_v1g140375 or NEMVE_v1g16747 or NEMVE_v1g170937 or NEMVE_v1g98446
   KEGG R00127

89. ATP:adenosine 5'-phosphotransferase, EC 2.7.1.20, 2.7.1.74
   H(+) + AMP + ADP <-> adenosine + ATP  (intracellular)
   Genes: NEMVE_v1g163941 or NEMVE_v1g116849 or NEMVE_v1g179376 or NEMVE_v1g182684 or NEMVE_v1g184899
   KEGG R00185

90. Adenosine 5'-monophosphate phosphohydrolase, EC 3.1.3.1, 3.1.3.2, 3.1.3.31, 3.1.3.5, 3.1.3.6, 3.6.1.11, 3.6.1.5, 3.6.1.9
   adenosine + phosphate <-> AMP + H2O  (intracellular)
   Genes: NEMVE_v1g116849 or NEMVE_v1g179376 or NEMVE_v1g182684 or NEMVE_v1g184899 or NEMVE_v1g163941
   KEGG R00183

91. Adenosine:phosphate alpha-D-ribosyltransferase, EC 2.4.2.1, 2.4.2.28
   adenosine + phosphate <-> adenine + alpha-D-ribose 1-phosphate(2-)  (intracellular)
   Genes: NEMVE_v1g207799
   KEGG R01561

92. Adenosine ribohydrolase, EC 3.2.2.1, 3.2.2.7, 3.2.2.8
   H2O + adenosine <-> adenine + beta-D-ribose  (intracellular)
   Genes: NEMVE_v1g207799
   KEGG R01245

93. guanosine:phosphate alpha-D-ribosyltransferase, EC 2.4.2.1, 2.4.2.15
   guanine + alpha-D-ribose 1-phosphate(2-) <-> guanosine + phosphate  (intracellular)
   Genes: NEMVE_v1g207799
   KEGG R02147

94. ATP:IDP phosphotransferase, EC 2.7.4.6
   H(+) + ATP + IDP <-> ITP(3-) + ADP  (intracellular)
   Genes: NEMVE_v1g115087 or NEMVE_v1g125694 or NEMVE_v1g140474 or NEMVE_v1g169568 or NEMVE_v1g244029
   KEGG R00722

95. guanosine 3'-diphosphate 5'-triphosphate 5'-phosphohydrolase, EC 3.6.1.11, 3.6.1.40
   2 H(+) + guanosine 3',5'-bis(diphosphate) + phosphate <-> H(+) + guanosine 3'-diphosphate 5'-triphosphate + H2O  (intracellular)
   Genes: NEMVE_v1g113641
   KEGG R03409

96. 3'-phosphoadenylyl-sulfate sulfohydrolase, EC 2.8.2.-, 3.6.1.9, 3.6.2.2
   H2O + 3'-phosphoadenosine-5'-phosphosulfate <-> 2 H(+) + adenosine 3',5'-bisphosphate + sulfate  (intracellular)
   Genes: NEMVE_v1g213276
   KEGG R00507

97. P1,P4-bis(5'-adenosyl)-tetraphosphate adenylohydrolase, EC 3.6.1.17, 3.6.1.61
   2 H(+) + AMP + ATP <-> P(1),P(4)-bis(5'-adenosyl) tetraphosphate(4-) + H2O  (intracellular)
   Genes: NEMVE_v1g248108
   KEGG R00184

98. ATP:dIDP phosphotransferase, EC 2.7.4.6
   dIDP + ATP <-> dITP + ADP  (intracellular)
   Genes: NEMVE_v1g115087 or NEMVE_v1g125694 or NEMVE_v1g140474 or NEMVE_v1g169568 or NEMVE_v1g244029
   KEGG R03530

99. P1,P3-bis(5'-adenosyl)-triphosphate adenylohydrolase, EC 3.6.1.29
   H2O + P(1),P(3)-bis(5'-adenosyl) triphosphate(4-) <-> 2 H(+) + AMP + ADP  (intracellular)
   Genes: NEMVE_v1g175004
   KEGG R00187

100. ATP phosphohydrolase, EC 3.6.3.6
   H2O + ATP <-> H(+) + ADP + phosphate  (intracellular)
   Genes: NEMVE_v1g237414
   KEGG R00086